One subsystem of EMBL GEMs Halothermothrix orenii H 168 H 168 DSM 9562, a genome-scale metabolic model of Halothermothrix orenii H 168 H 168 DSM 9562: 28 reactions and 9 genes.
The model file names no subsystems; reactions are grouped by the subsystem or pathway that their identifiers have in BiGG, VMH, KEGG or MetaCyc, so a group may be only a fragment of its pathway.

1. 3-cis-2-trans-enoyl-CoA isomerase, EC 5.3.3.8
   Tetradecenoyl-CoA (n-C14:1CoA) ⇌ Trans-Tetradec-2-enoyl-CoA  (cytosol)
   Genes: WP_015923970.1

2. 3-hydroxyacyl-CoA dehydratase (3-hydroxytetradecanoyl-CoA), EC 4.2.1.74
   (S)-3-Hydroxytetradecanoyl-CoA ⇌ H2O + Trans-Tetradec-2-enoyl-CoA  (cytosol)

3. 3-cis-2-trans-enoyl-CoA isomerase, EC 5.3.3.8
   Hexadecenoyl-CoA (n-C16:1CoA) ⇌ Trans-Hexadec-2-enoyl-CoA  (cytosol)
   Genes: WP_015923970.1

4. Acyl-CoA dehydrogenase (hexadecanoyl-CoA), EC 1.3.99.3
   Flavin adenine dinucleotide oxidized + Palmitoyl-CoA (n-C16:0CoA) ⇌ Flavin adenine dinucleotide reduced + Trans-Hexadec-2-enoyl-CoA  (cytosol)

5. 3-cis-2-trans-enoyl-CoA isomerase, EC 5.3.3.8
   Octadecenoyl-CoA (n-C18:1CoA) ⇌ Trans-Octadec-2-enoyl-CoA  (cytosol)
   Genes: WP_015923970.1

6. 3-hydroxyacyl-CoA dehydratase (3-hydroxyoctadecanoyl-CoA), EC 4.2.1.134
   (S)-3-Hydroxyoctadecanoyl-CoA ⇌ H2O + Trans-Octadec-2-enoyl-CoA  (cytosol)

7. 3-hydroxyacyl-CoA dehydratase (3-hydroxybutanoyl-CoA), EC 4.2.1.55
   (S)-3-Hydroxybutanoyl-CoA ⇌ Crotonoyl-CoA + H2O  (cytosol)

8. 3-hydroxyacyl-CoA dehydrogenase (acetoacetyl-CoA), EC 1.1.1.35
   (S)-3-Hydroxybutanoyl-CoA + Nicotinamide adenine dinucleotide → Acetoacetyl-CoA + H+ + Nicotinamide adenine dinucleotide - reduced  (cytosol)
   Genes: WP_015923970.1

9. Acetyl-CoA C-acetyltransferase, EC 2.3.1.9
   2 Acetyl-CoA ⇌ Acetoacetyl-CoA + Coenzyme A  (cytosol)

10. 3-hydroxyacyl-CoA dehydrogenase (3-oxotetradecanoyl-CoA), EC 1.1.1.35
   (S)-3-Hydroxytetradecanoyl-CoA + Nicotinamide adenine dinucleotide → 3-Oxotetradecanoyl-CoA + H+ + Nicotinamide adenine dinucleotide - reduced  (cytosol)
   Genes: WP_015923970.1

11. 3-hydroxyacyl-CoA dehydrogenase (3-oxooctadecanoyl-CoA), EC 1.1.1.35
   (S)-3-Hydroxyoctadecanoyl-CoA + Nicotinamide adenine dinucleotide → 3-Oxooctadecanoyl-CoA + H+ + Nicotinamide adenine dinucleotide - reduced  (cytosol)
   Genes: WP_015923970.1

12. Acetyl-CoA acyltransferase (hexadecanoyl-CoA), (r)
   3-Oxooctadecanoyl-CoA + Coenzyme A ⇌ Acetyl-CoA + Palmitoyl-CoA (n-C16:0CoA)  (cytosol)

13. Acetyl-CoA carboxylase, EC 6.4.1.2
   Acetyl-CoA + ATP + Bicarbonate → ADP + H+ + Malonyl-CoA + Phosphate  (cytosol)
   Genes: WP_012635268.1 and WP_012635269.1 and WP_012635570.1 and WP_041605823.1

14. Malonyl-CoA-ACP transacylase, EC 2.3.1.86
   Acyl carrier protein + Malonyl-CoA ⇌ Coenzyme A + Malonyl-[acyl-carrier protein]  (cytosol)
   Genes: WP_012635969.1 and WP_041606428.1

15. Beta-ketoacyl-ACP synthase, EC 2.3.1.86
   Acetyl-ACP + H+ + Malonyl-[acyl-carrier protein] → Acyl carrier protein + Acetoacetyl-ACP + CO2  (cytosol)
   Genes: WP_012635967.1 or WP_012635972.1

16. Acetyl-CoA ACP transacylase, EC 2.3.1.86
   Acyl carrier protein + Acetyl-CoA ⇌ Acetyl-ACP + Coenzyme A  (cytosol)
   Genes: WP_012635967.1 or WP_012635972.1

17. Beta-ketoacyl-ACP synthase (2), EC 2.3.1.180
   Acetyl-CoA + H+ + Malonyl-[acyl-carrier protein] → Acetoacetyl-ACP + CO2 + Coenzyme A  (cytosol)
   Genes: WP_012635967.1 or WP_012635972.1

18. Malonyl-ACP decarboxylase, EC 4.1.1.87
   H+ + Malonyl-[acyl-carrier protein] → Acetyl-ACP + CO2  (cytosol)
   Genes: WP_012635967.1 or WP_012635972.1

19. 3-hydroxyacyl-CoA dehydrogenase (3-oxohexanoyl-CoA), EC 1.1.1.35
   3-Oxohexanoyl-CoA + H+ + Nicotinamide adenine dinucleotide - reduced ⇌ (S)-3-Hydroxyhexanoyl-CoA + Nicotinamide adenine dinucleotide  (cytosol)

20. 3-hydroxyacyl-CoA dehydrogenase (3-oxohexanoyl-CoA), EC 1.1.1.35
   (S)-3-Hydroxyhexanoyl-CoA + Nicotinamide adenine dinucleotide → 3-Oxohexanoyl-CoA + H+ + Nicotinamide adenine dinucleotide - reduced  (cytosol)
   Genes: WP_015923970.1

21. 3-hydroxyacyl-CoA dehydrogenase (3-oxooctanoyl-CoA), EC 1.1.1.35
   3-Oxooctanoyl-CoA + H+ + Nicotinamide adenine dinucleotide - reduced ⇌ (S)-3-Hydroxyoctanoyl-CoA + Nicotinamide adenine dinucleotide  (cytosol)

22. 3-hydroxyacyl-CoA dehydrogenase (3-oxooctanoyl-CoA), EC 1.1.1.35
   (S)-3-Hydroxyoctanoyl-CoA + Nicotinamide adenine dinucleotide → 3-Oxooctanoyl-CoA + H+ + Nicotinamide adenine dinucleotide - reduced  (cytosol)
   Genes: WP_015923970.1

23. 3-hydroxyacyl-CoA dehydrogenase (3-oxodecanoyl-CoA), EC 1.1.1.35
   3-Oxodecanoyl-CoA + H+ + Nicotinamide adenine dinucleotide - reduced ⇌ (S)-3-Hydroxydecanoyl-CoA + Nicotinamide adenine dinucleotide  (cytosol)

24. 3-hydroxyacyl-CoA dehydrogenase (3-oxodecanoyl-CoA), EC 1.1.1.35
   (S)-3-Hydroxydecanoyl-CoA + Nicotinamide adenine dinucleotide → 3-Oxodecanoyl-CoA + H+ + Nicotinamide adenine dinucleotide - reduced  (cytosol)
   Genes: WP_015923970.1

25. 3-hydroxyacyl-CoA dehydrogenase (3-oxododecanoyl-CoA), EC 1.1.1.35
   3-Oxododecanoyl-CoA + H+ + Nicotinamide adenine dinucleotide - reduced ⇌ (S)-3-Hydroxydodecanoyl-CoA + Nicotinamide adenine dinucleotide  (cytosol)

26. 3-hydroxyacyl-CoA dehydrogenase (3-oxododecanoyl-CoA), EC 1.1.1.35
   (S)-3-Hydroxydodecanoyl-CoA + Nicotinamide adenine dinucleotide → 3-Oxododecanoyl-CoA + H+ + Nicotinamide adenine dinucleotide - reduced  (cytosol)
   Genes: WP_015923970.1

27. 3-hydroxyacyl-CoA dehydrogenase (3-oxohexadecanoyl-CoA), EC 1.1.1.35
   3-Oxohexadecanoyl-CoA + H+ + Nicotinamide adenine dinucleotide - reduced ⇌ (S)-3-Hydroxyhexadecanoyl-CoA + Nicotinamide adenine dinucleotide  (cytosol)

28. 3-hydroxyacyl-CoA dehydrogenase (3-oxohexadecanoyl-CoA), EC 1.1.1.35
   (S)-3-Hydroxyhexadecanoyl-CoA + Nicotinamide adenine dinucleotide → 3-Oxohexadecanoyl-CoA + H+ + Nicotinamide adenine dinucleotide - reduced  (cytosol)
   Genes: WP_015923970.1

Subsystem: Membrane Lipid Metabolism